Fatty acid beta-oxidation in Streptomyces mexicanus

Class: Lipid metabolism. Proteins placed by automatic annotation (unreviewed entries).

Member: 3-hydroxyacyl-CoA dehydrogenase (EC 1.1.1.35). Genes: H1R13_28470 (A0A7X1I4U6), H1R13_10775 (A0A7X1LRK0)
  a (3S)-3-hydroxyacyl-CoA + NAD(+) = a 3-oxoacyl-CoA + NADH + H(+) [RHEA:22432]
